# RNA processing > organelle machinery > pre-mRNA splicing > plastidial RNA splicing > group-II intron splicing > splicing factor (mTERF4)

Organism: Zea mays
Source: MapMan bin assignment (PLAZA 5.0)

Genes assigned to this bin (1):
- LOC100283286 (mTERF family protein)

Identifier: 16.11.4.1.1.6
Parent bin: RNA processing > organelle machinery > pre-mRNA splicing > plastidial RNA splicing > group-II intron splicing
